One subsystem of EMBL GEMs Listeria floridensis FSL S10 1187, a genome-scale metabolic model of Listeria floridensis FSL S10 1187: 13 reactions and 6 genes.
The model file names no subsystems; reactions are grouped by the subsystem or pathway that their identifiers have in BiGG, VMH, KEGG or MetaCyc, so a group may be only a fragment of its pathway.

reaction | equation | compartment | EC | gene rule | PMID
Homoserine O trans acetylase | Acetyl-CoA + L-Homoserine <-> CoA + O Acetyl L homoserine | cytosol | 2.3.1.31 | WP_036095600.1 | -
Metb1 | L-Cysteine + O Acetyl L homoserine -> Acetate + L-Cystathionine + H+ | cytosol | 2.5.1.48 | - | -
Cystathionine b-lyase | L-Cystathionine + H2O -> L-Homocysteine + Ammonium + Pyruvate | cytosol | 4.4.1.8 | WP_036097019.1 | -
Homocysteine S-methyltransferase | S-Adenosyl-L-methionine + L-Homocysteine -> S-Adenosyl-L-homocysteine + H+ + L-Methionine | cytosol | 2.1.1.10 | - | -
S-adenosylhomocysteine nucleosidase | S-Adenosyl-L-homocysteine + H2O -> Adenine + S-Ribosyl-L-homocysteine | cytosol | 3.2.2.9 | WP_036096849.1 | -
S-ribosylhomocysteine cleavage enzyme | S-Ribosyl-L-homocysteine -> 4,5-dihydroxy-2,3-pentanedione + L-Homocysteine | cytosol | 4.4.1.21 | WP_036096261.1 | -
4,5-dihydroxy-2,3-pentanedione cyclization (spontaneous) | 4,5-dihydroxy-2,3-pentanedione -> H2O + 4-hydroxy-5-methyl-3(2H)-furanone | cytosol | - | none (spontaneous) | -
Cytosine 5 methyltransferase | S-Adenosyl-L-methionine + Cytosine <-> S-Adenosyl-L-homocysteine + H+ + 5-Methylcytosine | cytosol | 2.1.1.37 | - | -
Methionine adenosyltransferase | ATP + H2O + L-Methionine -> S-Adenosyl-L-methionine + Phosphate + Diphosphate | cytosol | 2.5.1.6 | WP_036096046.1 | -
Methionine oxidation (spontaneous) | Hydrogen peroxide + L-Methionine -> H2O + L-Methionine Sulfoxide | cytosol | - | none (spontaneous) | -
L-methionine-S-oxide reductase | L-Methionine Sulfoxide + Reduced thioredoxin -> H2O + L-Methionine + Oxidized thioredoxin | cytosol | 1.8.4.14 | WP_036096729.1 | -
Methionine oxidation 2 (spontaneous) | Hydrogen peroxide + L-Methionine -> H2O + L-methionine-R-sulfoxide | cytosol | - | none (spontaneous) | -
L-methionine-R-sulfoxide reductase | L-methionine-R-sulfoxide + Reduced thioredoxin -> H2O + L-Methionine + Oxidized thioredoxin | cytosol | 1.8.4.14 | WP_036096729.1 | -

Subsystem: Methionine Metabolism